Pyridoxal 5'-phosphate salvage in Glarea lozoyensis ATCC 20868

Class: Cofactor metabolism. Proteins placed by automatic annotation (unreviewed entries).

Sub-pathway: pyridoxal 5'-phosphate from pyridoxine 5'-phosphate
Step 1 of 1: pyridoxal 5'-phosphate synthase (EC 1.4.3.5). Genes: GLAREA_10524 (S3DCP1)
  pyridoxine 5'-phosphate + O2 = pyridoxal 5'-phosphate + H2O2 [RHEA:15149]
  pyridoxamine 5'-phosphate + O2 + H2O = pyridoxal 5'-phosphate + H2O2 + NH4(+) [RHEA:15817]
